Pathway: Dioxin degradation - Candidatus Velamenicoccus archaeovorus
KEGG pathway vai00621
Organism: Candidatus Velamenicoccus archaeovorus (Prokaryotes > Bacteria > Omnitrophota > Velamenicoccus)
Projected from a reference pathway through KEGG orthologs, so not all of it need apply to this organism.
Only part of this genome's gene assignments is listed here.
Class: Metabolism > Xenobiotics biodegradation and metabolism

Dioxins and dioxin-like compounds, including PCDDs, PCDFs and PCBs, are persistent organic pollutants (POPs) that are resistant to environmental degradation. However, POPs can be degraded by certain microorganisms with acquisition of a novel set of enzymes, such as biphenyl degradation by Paraburkholderia xenovorans LB400 involving four novel enzymes encoded in operon-like structures. DDT, another POP, and carbazol are also known to be degraded in similar pathways.

## Reactions
- 2-Hydroxymuconate <=> gamma-Oxalocrotonate (R03966, EC 5.3.2.6). Catalysed by 4-oxalocrotonate tautomerase: BU251_06600.
